Selenocysteinyl-tRNA(Sec) biosynthesis in Salinispora tropica CNB-440

Class: Aminoacyl-tRNA biosynthesis. Proteins placed by automatic annotation (unreviewed entries).

Sub-pathway: selenocysteinyl-tRNA(Sec) from L-seryl-tRNA(Sec) (bacterial route)
Step 1 of 1: L-seryl-tRNA(Sec) selenium transferase (EC 2.9.1.1). Genes: selA (Strop_0584, A4X2G4), selA (Strop_0594, A4X2H4)
  L-seryl-tRNA(Sec) + selenophosphate + H(+) = L-selenocysteinyl-tRNA(Sec) + phosphate [RHEA:22728]
